# Valine, leucine and isoleucine degradation - Moraxella nasibovis
KEGG pathway mnj00280
Organism: Moraxella nasibovis (Prokaryotes > Bacteria > other Gammaproteobacteria > Moraxella)
Derived from the reference map by orthology, which does not show that the pathway is active here.
Class: Metabolism > Amino acid metabolism

Reactions:
  L-Leucine <=> 4-Methyl-2-oxopentanoate. L-Leucine + 2-Oxoglutarate <=> 4-Methyl-2-oxopentanoate + L-Glutamate (R01090, EC 2.6.1.42). Catalysed by branched-chain amino acid aminotransferase: LU290_04470.
  Enzyme N6-(dihydrolipoyl)lysine => Enzyme N6-(lipoyl)lysine. Enzyme N6-(dihydrolipoyl)lysine + NAD+ <=> Enzyme N6-(lipoyl)lysine + NADH + H+ (R07618, EC 1.8.1.4). Catalysed by dihydrolipoyl dehydrogenase: lpdA (LU290_00325).
  2-Methylbut-2-enoyl-CoA => (2S,3S)-3-Hydroxy-2-methylbutanoyl-CoA. (2S,3S)-3-Hydroxy-2-methylbutanoyl-CoA <=> 2-Methylbut-2-enoyl-CoA + H2O (R04204, EC 4.2.1.17). Catalysed by 3-hydroxyacyl-CoA dehydrogenase / enoyl-CoA hydratase / 3-hydroxybutyryl-CoA epimerase / enoyl-CoA isomerase: fadB (LU290_00445).
  (2S,3S)-3-Hydroxy-2-methylbutanoyl-CoA <=> 2-Methylacetoacetyl-CoA. (2S,3S)-3-Hydroxy-2-methylbutanoyl-CoA + NAD+ <=> 2-Methylacetoacetyl-CoA + NADH + H+ (R04203, EC 1.1.1.35). Catalysed by 3-hydroxyacyl-CoA dehydrogenase / enoyl-CoA hydratase / 3-hydroxybutyryl-CoA epimerase / enoyl-CoA isomerase: fadB.
  2-Methylacetoacetyl-CoA => Propanoyl-CoA + Acetyl-CoA. Propanoyl-CoA + Acetyl-CoA <=> CoA + 2-Methylacetoacetyl-CoA (R00927, EC 2.3.1.16). Catalysed by acetyl-CoA acyltransferase: fadA (LU290_00450).
  Acetyl-CoA <=> Acetoacetyl-CoA. 2 Acetyl-CoA <=> CoA + Acetoacetyl-CoA (R00238, EC 2.3.1.16, 2.3.1.9). Catalysed by acetyl-CoA C-acetyltransferase: LU290_04710; acetyl-CoA acyltransferase: fadA.
  2-Methylprop-2-enoyl-CoA => (S)-3-Hydroxyisobutyryl-CoA. 2-Methylprop-2-enoyl-CoA + H2O <=> (S)-3-Hydroxyisobutyryl-CoA (R04224, EC 4.2.1.17). Catalysed by 3-hydroxyacyl-CoA dehydrogenase / enoyl-CoA hydratase / 3-hydroxybutyryl-CoA epimerase / enoyl-CoA isomerase: fadB.
  3-Methylcrotonyl-CoA <=> 3-Hydroxyisovaleryl-CoA. 3-Hydroxyisovaleryl-CoA <=> 3-Methylcrotonyl-CoA + H2O (R04137, EC 4.2.1.17). Catalysed by 3-hydroxyacyl-CoA dehydrogenase / enoyl-CoA hydratase / 3-hydroxybutyryl-CoA epimerase / enoyl-CoA isomerase: fadB.
  L-Valine <=> 3-Methyl-2-oxobutanoic acid. L-Valine + 2-Oxoglutarate <=> 3-Methyl-2-oxobutanoic acid + L-Glutamate (R01214, EC 2.6.1.42). Catalysed by branched-chain amino acid aminotransferase: LU290_04470.
  L-Isoleucine <=> (S)-3-Methyl-2-oxopentanoic acid. L-Isoleucine + 2-Oxoglutarate <=> (S)-3-Methyl-2-oxopentanoic acid + L-Glutamate (R02199, EC 2.6.1.42). Catalysed by branched-chain amino acid aminotransferase: LU290_04470.
